# Cell wall organisation > cellulose > cellulose synthase complex (CSC) > CSC components

Organism: Punica granatum
Source: MapMan bin assignment (PLAZA 5.0)

Cell wall organisation > cellulose > cellulose synthase complex (CSC) > CSC components > cellulose synthase (CesA) (12):
- PGR044G0493
- PGR031G1687
- PGR031G0509
- PGR031G3407
- PGR031G3381
- PGR031G0561
- PGR044G1131
- PGR083G2832
- PGR004G0107
- PGR142G4153
- PGR044G1869
- PGR119G2296

Cell wall organisation > cellulose > cellulose synthase complex (CSC) > CSC components > class-A endo-1,4-beta-glucanase (KOR) (2):
- PGR042G0543
- PGR042G0394

Identifier: 21.1.1.1
Parent bin: Cell wall organisation > cellulose > cellulose synthase complex (CSC)
Child terms with annotated genes: Cell wall organisation > cellulose > cellulose synthase complex (CSC) > CSC components > cellulose synthase (CesA) (12); Cell wall organisation > cellulose > cellulose synthase complex (CSC) > CSC components > class-A endo-1,4-beta-glucanase (KOR) (2)
